L-isoleucine biosynthesis in Ascochyta rabiei

Class: Amino-acid biosynthesis. Proteins placed by automatic annotation (unreviewed entries).

Sub-pathway: 2-oxobutanoate from L-threonine
Step 1 of 1: threonine ammonia-lyase (EC 4.3.1.19). Genes: ST47_g5456 (A0A163DZ77)
  L-threonine = 2-oxobutanoate + NH4(+) [RHEA:22108]

Sub-pathway: L-isoleucine from 2-oxobutanoate
Step 1 of 4: acetolactate synthase (EC 2.2.1.6). Genes: ST47_g1860 (A0A163KJ02)
  2 pyruvate + H(+) = (2S)-2-acetolactate + CO2 [RHEA:25249]
Step 2 of 4: ketol-acid reductoisomerase (NADP(+)) (EC 1.1.1.86); ketol-acid reductoisomerase [NAD(P)(+)] (EC 1.1.1.383). Genes: ST47_g3136 (A0A163IDJ8)
  (2R)-2,3-dihydroxy-3-methylbutanoate + NADP(+) = (2S)-2-acetolactate + NADPH + H(+) [RHEA:22068]
  (2R,3R)-2,3-dihydroxy-3-methylpentanoate + NADP(+) = (S)-2-ethyl-2-hydroxy-3-oxobutanoate + NADPH + H(+) [RHEA:13493]
Step 3 of 4: dihydroxy-acid dehydratase (EC 4.2.1.9). Genes: ST47_g8084 (A0A162ZQ96)
  (2R)-2,3-dihydroxy-3-methylbutanoate = 3-methyl-2-oxobutanoate + H2O [RHEA:24809]
  (2R,3R)-2,3-dihydroxy-3-methylpentanoate = (S)-3-methyl-2-oxopentanoate + H2O [RHEA:27694]
Step 3 of 4: dihydroxy-acid dehydratase (EC 4.2.1.9). Genes: ST47_g7592 (A0A163AP03)
  (2R,3R)-2,3-dihydroxy-3-methylpentanoate = (S)-3-methyl-2-oxopentanoate + H2O [RHEA:27694]
  (2R)-2,3-dihydroxy-3-methylbutanoate = 3-methyl-2-oxobutanoate + H2O [RHEA:24809]

Not placed at a step:
Other members. Genes: ST47_g8760 (A0A162YJ06)
